Oxidative phosphorylation - Giardia lamblia
KEGG pathway gla00190
Organism: Giardia lamblia (Eukaryotes > Protists > Metamonada > Diplomonads)
Projected from a reference pathway through KEGG orthologs, so not all of it need apply to this organism.
Only part of this genome's gene assignments is listed here.
Class: Metabolism > Energy metabolism

[Genes]
- GL50803_14961: Vacuolar ATP synthase subunit H [K02144]
- GL50803_007532: Vacuolar ATP synthase catalytic subunit A [K02145; EC 7.1.2.2]
- GL50803_7532: Vacuolar ATP synthase catalytic subunit A [K02145; EC 7.1.2.2]
- GL50803_13000: Vacuolar ATP synthase subunit d [K02146]
- GL50803_0012216: Vacuolar ATP synthase subunit B [K02147]
- GL50803_12216: Vacuolar ATP synthase subunit B [K02147]
- GL50803_0087058: Vacuolar ATP synthase subunit C [K02148]
- GL50803_87058: Vacuolar ATP synthase subunit C [K02148]
- GL50803_3678: Vacuolar ATP synthase subunit D [K02149]
- GL50803_13603: hypothetical protein [K02150]
- GL50803_8367: VATPase [K02151]
- GL50803_14660: hypothetical protein [K02152]
- GL50803_30851: hypothetical protein [K02153]
- GL50803_0018470: putative Vacuolar H+-transporting ATPase subunit a [K02154]
- GL50803_18470: Vacuolar proton-ATPase subunit, putative [K02154]
- GL50803_10530: Vacuolar ATP synthase 16 kDa proteolipid subunit [K02155]
- GL50803_8559: Vacuolar ATP synthase 16 kDa proteolipid subunit [K02155]
- GL50803_15598: Vacuolar ATP synthase 16 kDa proteolipid subunit [K03661]
